Organism: Trichosporon asahii var. asahii CBS 8904. Proteins placed by automatic annotation (unreviewed entries).

Sub-pathway: 5-aminolevulinate from glycine
Step 1 of 1: 5-aminolevulinate synthase (EC 2.3.1.37). Genes: A1Q2_03717 (K1VRB2)
  succinyl-CoA + glycine + H(+) = 5-aminolevulinate + CO2 + CoA [RHEA:12921]

Sub-pathway: coproporphyrinogen-III from 5-aminolevulinate
Step 1 of 4: porphobilinogen synthase (EC 4.2.1.24). Genes: A1Q2_05498 (K1V892)
  2 5-aminolevulinate = porphobilinogen + 2 H2O + H(+) [RHEA:24064]
Step 2 of 4: hydroxymethylbilane synthase (EC 2.5.1.61). Genes: A1Q2_02257 (K1VH51)
  4 porphobilinogen + H2O = hydroxymethylbilane + 4 NH4(+) [RHEA:13185]
Step 4 of 4: uroporphyrinogen decarboxylase (EC 4.1.1.37). Genes: A1Q2_02601 (K1VUH8)
  uroporphyrinogen III + 4 H(+) = coproporphyrinogen III + 4 CO2 [RHEA:19865]
  uroporphyrinogen I + 4 H(+) = coproporphyrinogen I + 4 CO2 [RHEA:31239]

Sub-pathway: protoporphyrin-IX from protoporphyrinogen-IX
Step 1 of 1: protoporphyrinogen oxidase (EC 1.3.3.4). Genes: A1Q2_07427 (K1W9S6)
  protoporphyrinogen IX + 3 O2 = protoporphyrin IX + 3 H2O2 [RHEA:25576]

Not placed at a step:
Other members. Genes: A1Q2_07434 (K1VC73), A1Q2_08066 (K1VLK9)

Pathway: protoporphyrin-IX biosynthesis (porphyrin-containing compound metabolism) in Trichosporon asahii var. asahii CBS 8904.
